L-valine biosynthesis in Vibrio renipiscarius

Class: Amino-acid biosynthesis. Proteins placed by automatic annotation (unreviewed entries).

Sub-pathway: L-valine from pyruvate
Step 1 of 4: acetolactate synthase (EC 2.2.1.6). Genes: OJ16_08325 (A0A0C2KD20), OJ16_08985 (A0A0C2NXL5), ilvH (OJ16_08320, A0A0C2P0M6)
  2 pyruvate + H(+) = (2S)-2-acetolactate + CO2 [RHEA:25249]
Step 2 of 4: ketol-acid reductoisomerase (NADP(+)) (EC 1.1.1.86); ketol-acid reductoisomerase [NAD(P)(+)] (EC 1.1.1.383). Genes: ilvC (OJ16_09485, A0A0C2NR68)
  (2R)-2,3-dihydroxy-3-methylbutanoate + NADP(+) = (2S)-2-acetolactate + NADPH + H(+) [RHEA:22068]
  (2R,3R)-2,3-dihydroxy-3-methylpentanoate + NADP(+) = (S)-2-ethyl-2-hydroxy-3-oxobutanoate + NADPH + H(+) [RHEA:13493]
Step 3 of 4: dihydroxy-acid dehydratase (EC 4.2.1.9). Genes: ilvD (OJ16_09000, A0A0C2KJR2)
  (2R,3R)-2,3-dihydroxy-3-methylpentanoate = (S)-3-methyl-2-oxopentanoate + H2O [RHEA:27694]
  (2R)-2,3-dihydroxy-3-methylbutanoate = 3-methyl-2-oxobutanoate + H2O [RHEA:24809]
Step 4 of 4: branched-chain-amino-acid transaminase (EC 2.6.1.42). Genes: ilvE (OJ16_08995, A0A0C2JLJ9)
  L-leucine + 2-oxoglutarate = 4-methyl-2-oxopentanoate + L-glutamate [RHEA:18321]
  L-valine + 2-oxoglutarate = 3-methyl-2-oxobutanoate + L-glutamate [RHEA:24813]
  L-isoleucine + 2-oxoglutarate = (S)-3-methyl-2-oxopentanoate + L-glutamate [RHEA:24801]
